Pentose phosphate pathway in Bacteroides paurosaccharolyticus JCM 15092
Subsystem of EMBL GEMs Bacteroides paurosaccharolyticus JCM 15092, a genome-scale metabolic model of Bacteroides paurosaccharolyticus JCM 15092. It holds 12 reactions and 10 genes.
The model file names no subsystems; reactions are grouped by the subsystem or pathway that their identifiers have in BiGG, VMH, KEGG or MetaCyc, so a group may be only a fragment of its pathway.

- 2-Dehydro-3-deoxy-D-gluconate 6-phosphate -> Glyceraldehyde 3-phosphate + Pyruvate in the cytosol. 2-dehydro-3-deoxy-phosphogluconate aldolase (EC 4.1.2.55), encoded by WP_024994786.1.
- Alpha-D-Ribose 5-phosphate + D-Xylulose 5-phosphate <-> Glyceraldehyde 3-phosphate + Sedoheptulose 7-phosphate in the cytosol. Transketolase (EC 2.2.1.1), encoded by WP_024994571.1.
- D-Erythrose 4-phosphate + D-Xylulose 5-phosphate <-> D-Fructose 6-phosphate + Glyceraldehyde 3-phosphate in the cytosol. Transketolase (EC 2.2.1.1), encoded by WP_024994571.1.
- ATP + Sedoheptulose 7-phosphate -> ADP + H+ + Sedoheptulose 1,7-bisphosphate in the cytosol. Phosphofructokinase (s7p) (EC 2.7.1.11), encoded by WP_024994619.1.
- Sedoheptulose 1,7-bisphosphate <-> Dihydroxyacetone phosphate + D-Erythrose 4-phosphate in the cytosol. Sedoheptulose 1,7-bisphosphate D-glyceraldehyde-3-phosphate-lyase (EC 4.1.2.13), no gene assigned.
- D-Glucose 6-phosphate + NADP+ <-> 6-phospho-D-glucono-1,5-lactone + H+ + NADPH in the cytosol. Glucose 6-phosphate dehydrogenase (EC 1.1.1.49), encoded by WP_024993436.1.
- 6-phospho-D-glucono-1,5-lactone + H2O -> 6-Phospho-D-gluconate + H+ in the cytosol. 6-phosphogluconolactonase (EC 3.1.1.31), encoded by WP_024993013.1 or WP_024993437.1.
- 6-Phospho-D-gluconate + NADP+ -> CO2 + NADPH + D-Ribulose 5-phosphate in the cytosol. Phosphogluconate dehydrogenase (EC 1.1.1.44), encoded by WP_024993435.1.
- D-Ribulose 5-phosphate <-> D-Xylulose 5-phosphate in the cytosol. Ribulose 5-phosphate 3-epimerase (EC 5.1.3.1), encoded by WP_024993643.1.
- Alpha-D-Ribose 5-phosphate <-> D-Ribulose 5-phosphate in the cytosol. Ribose-5-phosphate isomerase (EC 5.3.1.6), encoded by WP_024994572.1.
- D-Glucose 6-phosphate <-> Beta D glucose 6 phosphate in the cytosol. Glucose 6 phosphate isomerase (EC 5.3.1.9), encoded by WP_034542069.1.
- NADP+ + Beta D glucose 6 phosphate -> 6-phospho-D-glucono-1,5-lactone + H+ + NADPH in the cytosol. Beta-D-Glucose-6-phosphate NADP+ 1-oxoreductase (EC 1.1.1.49), encoded by WP_024993436.1.